Pyruvate fermentation to lactate in Anopheles melas

Class: Fermentation. Proteins placed by automatic annotation (unreviewed entries).

Sub-pathway: (S)-lactate from pyruvate
Step 1 of 1: L-lactate dehydrogenase (EC 1.1.1.27). Genes: AMEC019305 (A0A182UF79)
  (S)-lactate + NAD(+) = pyruvate + NADH + H(+) [RHEA:23444]
